Beta-alanine biosynthesis II

Organism: Juglans regia
Source: Plant Reactome R-JRE-1119445; GO: obsolete beta-alanine biosynthetic process via 3-hydroxypropionate (GO:0033395)

Inferred computationally, by protein orthology, from the curated rice pathway; names of forms and residue numbers follow that pathway's proteins.

Part of: Amino acid biosynthesis

Steps (the source gives no order; links and order are inferred where one step's product is used by another):

Step 1. FAD+propionyl-CoA->FADH2+Aacrylyl-CoA
Equation: FAD + PROP-CoA → FADH2 + acryloyl-CoA
Compartment: mitochondrial matrix
Enzyme or catalyst: acyl-CoA dehydrogenase, oxidoreductase activity, acting on the CH-CH group of donors (EC 1.3)
Where:
  PROP-CoA = propionyl-CoA(4-)
  acyl-CoA dehydrogenase = any of LOC109009398, LOC108995162
Next: step 2

Step 2. acrylyl-CoA+H2O->3-hydroxypropionyl-CoA
Equation: acryloyl-CoA + H2O → 3-hydroxypropionyl-CoA
Compartment: mitochondrial matrix
Enzyme or catalyst: Homologues of enoyl-CoA hydratase (LOC_Os02g17390), enoyl-CoA hydratase activity (EC 4.2.1.17)
Where:
  3-hydroxypropionyl-CoA = 3-hydroxypropanoyl-CoA
  Homologues of enoyl-CoA hydratase (LOC_Os02g17390) = any of LOC108986842, Jr10_20880

Participating genes (4): Jr10_20880, LOC108986842, LOC108995162, LOC109009398